# Cell cycle - Felis catus (domestic cat)
KEGG pathway fca04110
Organism: Felis catus (domestic cat) (Eukaryotes > Animals > Mammals > Carnivora)
Projected from a reference pathway through KEGG orthologs, so not all of it need apply to this organism.
Class: Cellular Processes > Cell growth and death

Mitotic cell cycle progression is accomplished through a reproducible sequence of events, DNA replication (S phase) and mitosis (M phase) separated temporally by gaps known as G1 and G2 phases. Cyclin-dependent kinases (CDKs) are key regulatory enzymes, each consisting of a catalytic CDK subunit and an activating cyclin subunit. CDKs regulate the cell's progression through the phases of the cell cycle by modulating the activity of key substrates. Downstream targets of CDKs include transcription factor E2F and its regulator Rb. Precise activation and inactivation of CDKs at specific points in the cell cycle are required for orderly cell division. Cyclin-CDK inhibitors (CKIs), such as p16Ink4a, p15Ink4b, p27Kip1, and p21Cip1, are involved in the negative regulation of CDK activities, thus providing a pathway through which the cell cycle is negatively regulated. Eukaryotic cells respond to DNA damage by activating signaling pathways that promote cell cycle arrest and DNA repair. In response to DNA damage, the checkpoint kinase ATM phosphorylates and activates Chk2, which in turn directly phosphorylates and activates p53 tumor suppressor protein. p53 and its transcriptional targets play an important role in both G1 and G2 checkpoints. ATR-Chk1-mediated protein degradation of Cdc25A protein phosphatase is also a mechanism conferring intra-S-phase checkpoint activation.

## Interactions and regulation (reference wiring, genes placed by orthology)
GSK3B inhibits CCND1/CCND2/CCND3 by phosphorylation.
The complex of RBL1 + E2F5/E2F4 + TFDP1/TFDP2 represses expression of MYC.
MYC inhibits ZBTB17.
ZBTB17 induces expression of CDKN2B.
CDKN2B inhibits the complex of CDK4/CDK6 + CCND1/CCND2/CCND3.
The complex of CDK4/CDK6 + CCND1/CCND2/CCND3 inhibits RBL1/RBL2 and RB1 by phosphorylation.
RBL1/RBL2 dissociates from the complex of TFDP1/TFDP2 + E2F5/E2F4.
RB1 dissociates from the complex of TFDP1/TFDP2 + E2F1/E2F2/E2F3.
The complex of TFDP1/TFDP2 + E2F1/E2F2/E2F3 induces expression of CCNE2/CCNE1.
The complex of SMAD4 + SMAD2/SMAD3 induces expression of CDKN2B and CDKN1A.
The complex of SMAD4 + SMAD2/SMAD3 represses expression of MYC.
CDKN1A inhibits the complex of CDK4/CDK6 + CCND1/CCND2/CCND3, the complex of CDK2 + CCNE2/CCNE1 and the complex of CDK2 + CCNA1/CCNA2.
The complex of CDK2 + CCNE2/CCNE1 inhibits CDKN1B/CDKN1C and RB1 by phosphorylation.
CDKN1B/CDKN1C binds the complex of CDK4/CDK6 + CCND1/CCND2/CCND3.
CDKN1B/CDKN1C inhibits the complex of CDK2 + CCNA1/CCNA2.
The complex of CDK2 + CCNA1/CCNA2 inhibits CDC6, RB1, E2F1/E2F2/E2F3 and FZR1 by phosphorylation.
TGFB1/TGFB2/TGFB3 indirectly activates SMAD2/SMAD3.
The complex of SKP1 group (SKP1, CUL1, RBX1, 101084045 [SKP1]) + SKP2 inhibits CDKN1B/CDKN1C and CDKN1A by ubiquitination.
CDKN2A inhibits MDM2.
MDM2 inhibits RB1 and TP53.
TP53 induces expression of CDKN1A, GADD45G/GADD45B and SFN.
GADD45G/GADD45B activates PCNA.
GADD45G/GADD45B inhibits CCNB1 group (CCNB1, CCNB2, CCNB3, 102900567 [CCNB1]).
PCNA inhibits the complex of CDK4/CDK6 + CCND1/CCND2/CCND3.
SFN inhibits CCNB1 group.
EP300/CREBBP activates TP53.
PRKDC activates TP53 by phosphorylation.
ATM/ATR activates TP53 and CHEK1/CHEK2 by phosphorylation.
CHEK1/CHEK2 activates TP53 by phosphorylation.
CHEK1/CHEK2 inhibits CDC25A and CDC25B/CDC25C by phosphorylation.
CDC25A activates CDK4/CDK6, CDK2 and CDK1 by dephosphorylation.
CDC25B/CDC25C activates CDK1 by dephosphorylation.
TTK activates MAD1L1 by phosphorylation.
MAD1L1 activates MAD2L1/MAD2L2.
CDKN2A inhibits the complex of CDK4/CDK6 + CCND1/CCND2/CCND3.
CDKN2C inhibits the complex of CDK4/CDK6 + CCND1/CCND2/CCND3.
CDKN2D inhibits the complex of CDK4/CDK6 + CCND1/CCND2/CCND3.
BUB1 binds BUB3.
YWHAZ group (YWHAZ, YWHAQ, YWHAB, YWHAE, YWHAG, YWHAH, 101093897 [YWHAB_Q_Z], 102900654 [YWHAE]) binds CDC25B/CDC25C.
The complex of BUB1B + MAD2L1/MAD2L2 + BUB3 inhibits ANAPC1 group (ANAPC1, ANAPC2, CDC27, ANAPC4, ANAPC5, CDC16, ANAPC7, CDC23, ANAPC10, ANAPC11, CDC26, ANAPC13, ANAPC15, ANAPC16).
The complex of CDC20 + ANAPC1 group inhibits PTTG1/101101657 [PTTG] by ubiquitination.
The complex of CDC20 + ANAPC1 group indirectly activates the complex of FZR1 + ANAPC1 group.
PTTG1/101101657 [PTTG] inhibits ESPL1.
ESPL1 inhibits the complex of SMC3 + STAG1/STAG2/102901245 [STAG1_2] + RAD21 + SMC1A/SMC1B.
The complex of FZR1 + ANAPC1 group inhibits PLK1 by ubiquitination.
PLK1 activates CDC25B/CDC25C by phosphorylation.
PLK1 inhibits PKMYT1 by phosphorylation.
PKMYT1 inhibits CDK1 by phosphorylation.
The complex of CDK7 + CCNH activates CDK1 and CDK2 by phosphorylation.
The complex of CDK1 + CCNA1/CCNA2 phosphorylates RB1.
The complex of CDK1 + CCNB1 group activates PLK1 by phosphorylation.
The complex of SKP1 group + SKP2 inhibits the complex of CDK2 + CCNE2/CCNE1 by ubiquitination.
ABL1 binds RB1.
HDAC2/HDAC1 binds RB1.
WEE1/WEE2 inhibits CDK1 by phosphorylation.
The complex of FBXO5 + ANAPC1 group inhibits FZR1.
CDC14B/CDC14A activates the complex of FZR1 + ANAPC1 group by dephosphorylation.
TP53 represses expression of CDKN1A.
CDKN1A indirectly inhibits FBXO5.

## Genes
CCND1 (100037407): G1/S-specific cyclin-D1 [K04503]
CDK6 (100037415): cyclin-dependent kinase 6 [K02091; EC 2.7.11.22]
YWHAZ (100127113): 14-3-3 protein zeta/delta [K16197]
MYC (100379628): myc proto-oncogene protein [K04377]
ANAPC4 (101080283): anaphase-promoting complex subunit 4 isoform X1 [K03351]
PCNA (101080704): proliferating cell nuclear antigen [K04802]
CCNB2 (101080972): G2/mitotic-specific cyclin-B2 isoform X2 [K21770]
PPP2R1B (101081075): serine/threonine-protein phosphatase 2A 65 kDa regulatory subunit A beta isoform isoform X1 [K03456]
PPP2R5B (101081164): serine/threonine-protein phosphatase 2A 56 kDa regulatory subunit beta isoform isoform X2 [K11584]
AURKB (101081264): aurora kinase B isoform X1 [K11479; EC 2.7.11.1]
ANAPC16 (101081331): anaphase-promoting complex subunit 16 isoform X2 [K25229]
GSK3B (101081660): glycogen synthase kinase-3 beta isoform X2 [K03083; EC 2.7.11.26]
TRIP13 (101081706): pachytene checkpoint protein 2 homolog isoform X1 [K22399]
PDS5A (101081728): sister chromatid cohesion protein PDS5 homolog A isoform X1 [K11267]
CCNB3 (101081785): LOW QUALITY PROTEIN: G2/mitotic-specific cyclin-B3 [K21771]
PDS5B (101082367): sister chromatid cohesion protein PDS5 homolog B isoform X1 [K11267]
STAG1 (101082430): cohesin subunit SA-1 isoform X2 [K06671]
ANAPC2 (101082786): anaphase-promoting complex subunit 2 [K03349]
CDC6 (101082791): cell division control protein 6 homolog isoform X1 [K02213]
CDCA5 (101083033): sororin isoform X3 [K17390]
PPP2R5D (101083266): serine/threonine-protein phosphatase 2A 56 kDa regulatory subunit delta isoform [K11584]
CHEK1 (101083365): serine/threonine-protein kinase Chk1 [K02216; EC 2.7.11.1]
MCM3 (101083515): DNA replication licensing factor MCM3 [K02541; EC 5.6.2.3]
PPP2R1A (101083726): serine/threonine-protein phosphatase 2A 65 kDa regulatory subunit A alpha isoform [K03456]
PPP2R5A (101083734): serine/threonine-protein phosphatase 2A 56 kDa regulatory subunit alpha isoform [K11584]
101084045: S-phase kinase-associated protein 1-like [K03094]
ESPL1 (101084118): separin [K02365; EC 3.4.22.49]
YWHAG (101084156): 14-3-3 protein gamma [K16198]
ANAPC1 (101084353): LOW QUALITY PROTEIN: anaphase-promoting complex subunit 1 [K03348]
ANAPC13 (101084390): anaphase-promoting complex subunit 13 [K12456]
PTTG1 (101084421): securin isoform X1 [K06635]
ZBTB17 (101084723): zinc finger and BTB domain-containing protein 17 isoform X1 [K10500]
ANAPC15 (101084987): anaphase-promoting complex subunit 15 isoform X1 [K25228]
WAPL (101084992): wings apart-like protein homolog isoform X1 [K25163]
BUB1 (101085035): mitotic checkpoint serine/threonine-protein kinase BUB1 [K02178; EC 2.7.11.1]
CDC7 (101085227): cell division cycle 7-related protein kinase isoform X1 [K02214; EC 2.7.11.1]
PPP2R5E (101085293): serine/threonine-protein phosphatase 2A 56 kDa regulatory subunit epsilon isoform isoform X1 [K11584]
CCNE2 (101085347): LOW QUALITY PROTEIN: G1/S-specific cyclin-E2 [K06626]
CCNA1 (101085426): cyclin-A1 isoform X1 [K06627]
ORC5 (101085449): origin recognition complex subunit 5 isoform X1 [K02607]
CHEK2 (101085665): serine/threonine-protein kinase Chk2 isoform X3 [K06641; EC 2.7.11.1]
ORC2 (101085739): origin recognition complex subunit 2 [K02604]
DBF4B (101085761): LOW QUALITY PROTEIN: protein DBF4 homolog B [K06629]
MAD1L1 (101086024): mitotic spindle assembly checkpoint protein MAD1 isoform X1 [K06679]
CDC14B (101086096): dual specificity protein phosphatase CDC14B isoform X6 [K06639; EC 3.1.3.16, 3.1.3.48]
CCNE1 (101086192): G1/S-specific cyclin-E1 [K06626]
CCNB1 (101086284): G2/mitotic-specific cyclin-B1 [K05868]
KNL1 (101086398): kinetochore scaffold 1 [K11542]
CDC23 (101086445): cell division cycle protein 23 homolog [K03355]
GADD45G (101086509): growth arrest and DNA damage-inducible protein GADD45 gamma [K04402]
ATRX (101086543): transcriptional regulator ATRX isoform X1 [K10779]
CDKN2C (101086582): cyclin-dependent kinase 4 inhibitor C [K06622]
CDK7 (101086781): LOW QUALITY PROTEIN: cyclin-dependent kinase 7 [K02202; EC 2.7.11.22, 2.7.11.23]
ANAPC10 (101086802): anaphase-promoting complex subunit 10 isoform X4 [K03357]
CDC25C (101086942): M-phase inducer phosphatase 3 isoform X1 [K05867; EC 3.1.3.48]
CDKN2B (101087014): cyclin-dependent kinase 4 inhibitor B [K04685]
CUL1 (101087051): cullin-1 isoform X1 [K03347]
SMAD2 (101087179): mothers against decapentaplegic homolog 2 isoform X1 [K04500]
SFN (101087501): 14-3-3 protein sigma [K06644]
ABL1 (101087622): tyrosine-protein kinase ABL1 isoform X1 [K06619; EC 2.7.10.2]
ORC6 (101087628): origin recognition complex subunit 6 isoform X1 [K02608]
BUB1B (101087670): mitotic checkpoint serine/threonine-protein kinase BUB1 beta isoform X1 [K06637; EC 2.7.11.1]
RBX1 (101087758): E3 ubiquitin-protein ligase RBX1 [K03868; EC 2.3.2.32]
NDC80 (101087946): kinetochore protein NDC80 homolog isoform X1 [K11547]
GADD45B (101087971): growth arrest and DNA damage-inducible protein GADD45 beta [K04402]
ATR (101088023): serine/threonine-protein kinase ATR isoform X1 [K06640; EC 2.7.11.1]
FZR1 (101088059): fizzy-related protein homolog isoform X1 [K03364]
HDAC2 (101088165): histone deacetylase 2 isoform X1 [K06067; EC 3.5.1.98]
EP300 (101088344): histone acetyltransferase p300 [K04498; EC 2.3.1.48]
MCM7 (101088383): DNA replication licensing factor MCM7 isoform X1 [K02210; EC 5.6.2.3]
PRKDC (101088389): DNA-dependent protein kinase catalytic subunit isoform X1 [K06642; EC 2.7.11.1]
YWHAQ (101088481): 14-3-3 protein theta [K16197]
TFDP2 (101088513): transcription factor Dp-2 isoform X2 [K09392]
CCNA2 (101088573): cyclin-A2 [K06627]
CDC14A (101088601): dual specificity protein phosphatase CDC14A isoform X1 [K06639; EC 3.1.3.16, 3.1.3.48]
FBXO5 (101089013): F-box only protein 5 isoform X1 [K10292]
MAD2L1BP (101089189): MAD2L1-binding protein isoform X1 [K26093]
CDKN2A (101089220): cyclin-dependent kinase inhibitor 2A [K06621]
ATM (101089291): serine-protein kinase ATM isoform X1 [K04728; EC 2.7.11.1]
MCM4 (101089576): DNA replication licensing factor MCM4 [K02212; EC 5.6.2.3]
E2F3 (101089768): transcription factor E2F3 isoform X3 [K06620]
ORC3 (101090017): origin recognition complex subunit 3 isoform X1 [K02605]
ANAPC11 (101090158): anaphase-promoting complex subunit 11 [K03358]
SMC1A (101090170): structural maintenance of chromosomes protein 1A isoform X1 [K06636]
MCM2 (101090176): DNA replication licensing factor MCM2 isoform X2 [K02540; EC 5.6.2.3]
TICRR (101090870): treslin isoform X1 [K26117]
ORC1 (101090883): origin recognition complex subunit 1 isoform X1 [K02603]
CCND2 (101090950): G1/S-specific cyclin-D2 [K10151]
CDC27 (101091234): cell division cycle protein 27 homolog isoform X1 [K03350]
YWHAB (101091685): 14-3-3 protein beta/alpha [K16197]
CDKN2D (101091765): cyclin-dependent kinase 4 inhibitor D [K06623]
TFDP1 (101091838): transcription factor Dp-1 isoform X1 [K04683]
WEE1 (101091897): wee1-like protein kinase isoform X2 [K06632; EC 2.7.11.1]
MCM6 (101092703): DNA replication licensing factor MCM6 [K02542; EC 5.6.2.3]
CDC25B (101092757): LOW QUALITY PROTEIN: M-phase inducer phosphatase 2 [K05866; EC 3.1.3.48]
CDC16 (101092821): cell division cycle protein 16 homolog isoform X1 [K03353]
MAD2L1 (101092847): mitotic spindle assembly checkpoint protein MAD2A [K02537]
MCM5 (101092865): DNA replication licensing factor MCM5 [K02209; EC 5.6.2.3]
WEE2 (101093092): wee1-like protein kinase 2 isoform X1 [K06632; EC 2.7.11.1]
SMC3 (101093211): structural maintenance of chromosomes protein 3 [K06669]
BUB3 (101093300): mitotic checkpoint protein BUB3 isoform X4 [K02180]
ESCO1 (101093305): N-acetyltransferase ESCO1 [K11268; EC 2.3.1.-]
ESCO2 (101093351): N-acetyltransferase ESCO2 [K11268; EC 2.3.1.-]
CDK2 (101093368): cyclin-dependent kinase 2 isoform X2 [K02206; EC 2.7.11.22]
TGFB2 (101093414): transforming growth factor beta-2 isoform X2 [K13376]
SMAD4 (101093650): mothers against decapentaplegic homolog 4 isoform X1 [K04501]
101093897: 14-3-3 protein beta/theta/zeta [K16197]
PPP2R5C (101094427): serine/threonine-protein phosphatase 2A 56 kDa regulatory subunit gamma isoform isoform X2 [K11584]
CREBBP (101094471): CREB-binding protein isoform X1 [K04498; EC 2.3.1.48]
PPP2CB (101094667): serine/threonine-protein phosphatase 2A catalytic subunit beta isoform [K04382; EC 3.1.3.16]
RBL1 (101095164): retinoblastoma-like protein 1 isoform X2 [K04681]
CCNH (101095398): cyclin-H isoform X2 [K06634]
CDC26 (101095692): anaphase-promoting complex subunit CDC26 isoform X2 [K03359]
RAD21 (101095950): double-strand-break repair protein rad21 homolog [K06670]
STAG2 (101096213): cohesin subunit SA-2 isoform X1 [K06671]
HDAC8 (101096383): histone deacetylase 8 isoform X8 [K11405; EC 3.5.1.98]
E2F5 (101096875): transcription factor E2F5 isoform X1 [K04682]
CDC20 (101097259): cell division cycle protein 20 homolog isoform X2 [K03363]
CDC45 (101097519): cell division control protein 45 homolog isoform X1 [K06628]
DDX11 (101097815): ATP-dependent DNA helicase DDX11 isoform X1 [K11273; EC 5.6.2.7]
RBL2 (101097858): LOW QUALITY PROTEIN: retinoblastoma-like protein 2 [K16332]
CDK4 (101097903): cyclin-dependent kinase 4 isoform X2 [K02089; EC 2.7.11.22]
ORC4 (101097998): origin recognition complex subunit 4 isoform X1 [K02606]
E2F2 (101098067): transcription factor E2F2 [K09389]
DBF4 (101098126): protein DBF4 homolog A isoform X1 [K06629]
NIPBL (101098358): nipped-B-like protein isoform X1 [K06672]
ANAPC7 (101098406): anaphase-promoting complex subunit 7 isoform X1 [K03354]
PKMYT1 (101098425): membrane-associated tyrosine- and threonine-specific cdc2-inhibitory kinase isoform X1 [K06633; EC 2.7.11.1]
CDC25A (101098445): M-phase inducer phosphatase 1 isoform X1 [K06645; EC 3.1.3.48]
E2F1 (101098454): transcription factor E2F1 isoform X3 [K17454]
TGFB3 (101098469): transforming growth factor beta-3 isoform X1 [K13377]
PLK1 (101098508): serine/threonine-protein kinase PLK1 [K06631; EC 2.7.11.21]
CDT1 (101098673): DNA replication factor Cdt1 [K10727]
E2F4 (101098911): transcription factor E2F4 [K04682]
SKP1 (101099017): S-phase kinase-associated protein 1 [K03094]
MTBP (101099179): mdm2-binding protein isoform X1 [K26116]
HDAC1 (101099228): histone deacetylase 1 isoform X3 [K06067; EC 3.5.1.98]
PPP2CA (101099271): serine/threonine-protein phosphatase 2A catalytic subunit alpha isoform [K04382; EC 3.1.3.16]
SKP2 (101099275): S-phase kinase-associated protein 2 isoform X1 [K03875]
MAU2 (101099442): MAU2 chromatid cohesion factor homolog isoform X1 [K11266]
MAD2L2 (101099643): mitotic spindle assembly checkpoint protein MAD2B [K13728]
YWHAH (101099908): 14-3-3 protein eta [K16198]
SGO1 (101100662): shugoshin 1 [K11580]
CCND3 (101101311): G1/S-specific cyclin-D3 isoform X1 [K10152]
RB1 (101101356): retinoblastoma-associated protein isoform X1 [K06618]
SMAD3 (101101387): mothers against decapentaplegic homolog 3 [K23605]
YWHAE (101101425): 14-3-3 protein epsilon isoform X1 [K06630]
TTK (101101566): dual specificity protein kinase TTK isoform X1 [K08866; EC 2.7.12.1]
CDK1 (101101592): cyclin-dependent kinase 1 [K02087; EC 2.7.11.22, 2.7.11.23]
101101657: LOW QUALITY PROTEIN: securin-like [K06635]
ANAPC5 (101101670): anaphase-promoting complex subunit 5 [K03352]
102900567: LOW QUALITY PROTEIN: G2/mitotic-specific cyclin-B1-like [K05868]
102900654: 14-3-3 protein epsilon [K06630]
SMC1B (102901065): structural maintenance of chromosomes protein 1B isoform X2 [K06636]
102901245: cohesin subunit SA-2-like isoform X1 [K06671]
CDKN1C (105261011): LOW QUALITY PROTEIN: cyclin-dependent kinase inhibitor 1C [K09993]
TP53 (493847): cellular tumor antigen p53 [K04451]
MDM2 (493939): E3 ubiquitin-protein ligase Mdm2 [K06643; EC 2.3.2.27]
CDKN1A (493943): cyclin-dependent kinase inhibitor 1 [K06625]
CDKN1B (493958): cyclin-dependent kinase inhibitor 1B [K06624]
TGFB1 (768263): transforming growth factor beta-1 isoform X2 [K13375]

## Related pathways
DNA replication; MAPK signaling pathway; Ubiquitin mediated proteolysis; Apoptosis

## References
Matsuoka S et al. D-type cyclin-binding regions of proliferating cell nuclear antigen. J Biol Chem 269:11030-6 (1994) PMID:7908906
Welch PJ and Wang JY. A C-terminal protein-binding domain in the retinoblastoma protein regulates nuclear c-Abl tyrosine kinase in the cell cycle. Cell 75:779-90 (1993) PMID:8242749
Macaluso M et al. Rb family proteins as modulators of gene expression and new aspects regarding the interaction with chromatin remodeling enzymes. Oncogene 25:5263-7 (2006) doi:10.1038/sj.onc.1209680
Cobrinik D. Pocket proteins and cell cycle control. Oncogene 24:2796-809 (2005) doi:10.1038/sj.onc.1208619
Boutros R et al. CDC25 phosphatases in cancer cells: key players? Good targets? Nat Rev Cancer 7:495-507 (2007) doi:10.1038/nrc2169
Diehl JA et al. Glycogen synthase kinase-3beta regulates cyclin D1 proteolysis and subcellular localization. Genes Dev 12:3499-511 (1998) PMID:9832503
Klein EA and Assoian RK. Transcriptional regulation of the cyclin D1 gene at a glance. J Cell Sci 121:3853-7 (2008) doi:10.1242/jcs.039131
Sherr CJ and Roberts JM. CDK inhibitors: positive and negative regulators of G1-phase progression. Genes Dev 13:1501-12 (1999) doi:10.1101/gad.13.12.1501
Shi Y and Massague J. Mechanisms of TGF-beta signaling from cell membrane to the nucleus. Cell 113:685-700 (2003) doi:10.1016/S0092-8674(03)00432-X
Kamura T et al. Degradation of p57Kip2 mediated by SCFSkp2-dependent ubiquitylation. Proc Natl Acad Sci U S A 100:10231-6 (2003) doi:10.1073/pnas.1831009100
Bond M et al. Biphasic effect of p21Cip1 on smooth muscle cell proliferation: role of PI 3-kinase and Skp2-mediated degradation. Cardiovasc Res 69:198-206 (2006) doi:10.1016/j.cardiores.2005.08.020
Harris SL and Levine AJ. The p53 pathway: positive and negative feedback loops. Oncogene 24:2899-908 (2005) doi:10.1038/sj.onc.1208615
Vogelstein B et al. Surfing the p53 network. Nature 408:307-10 (2000) doi:10.1038/35042675
Smith ML et al. Interaction of the p53-regulated protein Gadd45 with proliferating cell nuclear antigen. Science 266:1376-80 (1994) PMID:7973727
Petersen BO et al. Phosphorylation of mammalian CDC6 by cyclin A/CDK2 regulates its subcellular localization. EMBO J 18:396-410 (1999) PMID:9889196
Sheu YJ and Stillman B. Cdc7-Dbf4 phosphorylates MCM proteins via a docking site-mediated mechanism to promote S phase progression. Mol Cell 24:101-13 (2006) doi:10.1016/j.molcel.2006.07.033
Martinez AM et al. Dual phosphorylation of the T-loop in cdk7: its role in controlling cyclin H binding and CAK activity. EMBO J 16:343-54 (1997) PMID:9029154
Lolli G and Johnson LN. CAK-Cyclin-dependent Activating Kinase: a key kinase in cell cycle control and a target for drugs? Cell Cycle 4:572-7 (2005) doi:10.4161/cc.4.4.1607
Musacchio A and Salmon ED. The spindle-assembly checkpoint in space and time. Nat Rev Mol Cell Biol 8:379-93 (2007) doi:10.1038/nrm2163
Uhlmann F. Chromosome cohesion and separation: from men and molecules. Curr Biol 13:R104-14 (2003) doi:10.1016/S0960-9822(03)00039-3
Stegmeier F and Amon A. Closing mitosis: the functions of the Cdc14 phosphatase and its regulation. Annu Rev Genet 38:203-32 (2004) doi:10.1146/annurev.genet.38.072902.093051
Moustakas A and Kardassis D. Regulation of the human p21/WAF1/Cip1 promoter in hepatic cells by functional interactions between Sp1 and Smad family members. Proc Natl Acad Sci U S A 95:6733-8 (1998) PMID:9618481
de Boer HR et al. Controlling the response to DNA damage by the APC/C-Cdh1. Cell Mol Life Sci 73:949-60 (2016) doi:10.1007/s00018-015-2096-7
Qiao X et al. APC/C-Cdh1: from cell cycle to cellular differentiation and genomic integrity. Cell Cycle 9:3904-12 (2010) doi:10.4161/cc.9.19.13585
